Organism: Brevibacterium aurantiacum SMQ-1335, genome GCF_001729525.1 (Actinomycetota); 5 of 8 orthologous groups of one pathway present.

- dxs, Deoxyxylulose-5-phosphate synthase (COG1154; EC 2.2.1.7): BLSMQ_RS11605 (WP_069600292.1, 646 aa)
- pdxA, 4-hydroxy-L-threonine phosphate dehydrogenase PdxA (COG1995; EC 1.1.1.262): BLSMQ_RS03630 (WP_009881587.1, 341 aa), BLSMQ_RS06830 (WP_009884763.1, 347 aa)
- pdxH, Pyridoxine/pyridoxamine 5'-phosphate oxidase (COG0259; EC 1.4.3.5): BLSMQ_RS16110 (WP_069600846.1, 223 aa)
- SNZ1, Pyridoxal 5'-phosphate synthase subunit PdxS (COG0214; EC 4.3.3.6): BLSMQ_RS08210 (WP_009885016.1, 293 aa)
- SNZ2, Pyridoxal 5'-phosphate synthase subunit PdxT (glutamine amidotransferase) (COG0311; EC 4.3.3.6): BLSMQ_RS08205 (WP_069599986.1, 193 aa)
Not found in this genome: PdxB (COG1052), pdxJ (COG0854), pdxK (COG2240)

Pathway or system: Pyridoxal phosphate biosynthesis.
